Pathway: SNARE interactions in vesicular transport - Pelodiscus sinensis (Chinese soft-shelled turtle)
KEGG pathway pss04130
Organism: Pelodiscus sinensis (Chinese soft-shelled turtle) (Eukaryotes > Animals > Reptiles > Testudines)
Projected from a reference pathway through KEGG orthologs, so not all of it need apply to this organism.
Class: Genetic Information Processing > Folding, sorting and degradation

Interactions and regulation (reference wiring, genes placed by orthology):
  Key: -> activation, -| inhibition, => induced expression, =| repressed expression, --- binding, -+- dissociation, ..> indirect effect, -/- lost interaction, ... state change.
  VAMP1 group (VAMP1, VAMP2, VAMP3, 112546281 [VAMP2]) -> the complex of SNAP23 + STX1A group (STX1A, STX1B, STX3, 102451655 [STX1B_2_3], 102454908 [STX1B_2_3])
  VAMP4 -> the complex of SNAP23 + STX1A group
  VAMP4 -> the complex of STX16 + STX6 + VTI1B/VTI1A
  YKT6 -> the complex of VTI1B/VTI1A + STX8 + STX7
  BET1/BET1L -> the complex of SEC22B + GOSR2 + STX5
  SEC22B -> the complex of BNIP1 + USE1 + STX18

Genes:
  STX1A (102457438): syntaxin-1A isoform X2 [K04560]
  102451655: syntaxin-2 [K08486]
  102454908: syntaxin-3-like [K08486]
  STX1B (102460144): syntaxin-1B [K08486]
  STX3 (102462701): syntaxin-3 isoform X3 [K08486]
  STX19 (102443961): syntaxin-19 [K08487]
  STX11 (102445552): syntaxin-11 [K08487]
  STX7 (102446847): syntaxin-7 [K08488]
  STX16 (102459797): syntaxin-16 isoform X1 [K08489]
  STX5 (102443727): syntaxin-5 isoform X1 [K08490]
  STX17 (102461031): syntaxin-17 [K08491]
  STX18 (102456401): syntaxin-18 isoform X1 [K08492]
  VTI1B (102446013): vesicle transport through interaction with t-SNAREs homolog 1B [K08493]
  VTI1A (102462634): vesicle transport through interaction with t-SNAREs homolog 1A [K08493]
  GOSR1 (102461069): Golgi SNAP receptor complex member 1 [K08495]
  GOSR2 (102459326): Golgi SNAP receptor complex member 2 isoform X1 [K08496]
  BNIP1 (102458740): vesicle transport protein SEC20 [K08497]
  STX6 (102445001): syntaxin-6 isoform X1 [K08498]
  STX8 (102450520): syntaxin-8 isoform X2 [K08501]
  BET1 (102446735): BET1 homolog [K08504]
  BET1L (102462385): BET1-like protein [K08504]
  USE1 (102458849): vesicle transport protein USE1 [K08507]
  SNAP23 (102450751): synaptosomal-associated protein 23 [K08508]
  SNAP29 (102455914): synaptosomal-associated protein 29 [K08509]
  VAMP1 (112545980): vesicle-associated membrane protein 1 isoform X1 [K08510]
  VAMP8 (102449617): vesicle-associated membrane protein 8 [K08512]
  VAMP4 (102457040): vesicle-associated membrane protein 4 [K08513]
  VAMP5 (102449390): vesicle-associated membrane protein 5 [K08514]
  VAMP7 (102448605): vesicle-associated membrane protein 7 isoform X1 [K08515]
  YKT6 (102457967): synaptobrevin homolog YKT6 [K08516]
  SEC22B (102451979): vesicle-trafficking protein SEC22b [K08517]
  VAMP2 (102448625): vesicle-associated membrane protein 2 isoform X2 [K13504]
  112546281: vesicle-associated membrane protein 2-like [K13504]
  VAMP3 (102460906): vesicle-associated membrane protein 3 [K13505]
